Fatty acid beta-oxidation in Phocoena sinus

Class: Lipid metabolism. Proteins placed by automatic annotation (unreviewed entries).

Member: carnitine O-palmitoyltransferase (EC 2.3.1.21). Genes: CPT1A (A0A8C9C930), CPT1B (A0A8C9CBF8)
  (R)-carnitine + hexadecanoyl-CoA = O-hexadecanoyl-(R)-carnitine + CoA [RHEA:12661]
Member: carnitine O-palmitoyltransferase (EC 2.3.1.21); carnitine O-octanoyltransferase (EC 2.3.1.137). Genes: CPT2 (A0A8C9CM93)
  (R)-carnitine + hexadecanoyl-CoA = O-hexadecanoyl-(R)-carnitine + CoA [RHEA:12661]
  octanoyl-CoA + (R)-carnitine = O-octanoyl-(R)-carnitine + CoA [RHEA:17177]
  4,8-dimethylnonanoyl-CoA + (R)-carnitine = O-4,8-dimethylnonanoyl-(R)-carnitine + CoA [RHEA:44860]
  decanoyl-CoA + (R)-carnitine = O-decanoyl-(R)-carnitine + CoA [RHEA:44828]
  (R)-carnitine + octadecanoyl-CoA = O-octadecanoyl-(R)-carnitine + CoA [RHEA:44840]
  tetradecanoyl-CoA + (R)-carnitine = O-tetradecanoyl-(R)-carnitine + CoA [RHEA:44832]
  (9Z)-tetradecenoyl-CoA + (R)-carnitine = O-(9Z)-tetradecenoyl-(R)-carnitine + CoA [RHEA:44848]
  eicosanoyl-CoA + (R)-carnitine = O-eicosanoyl-(R)-carnitine + CoA [RHEA:44844]
  dodecanoyl-CoA + (R)-carnitine = O-dodecanoyl-R-carnitine + CoA [RHEA:40279]
  (R)-carnitine + (9Z)-octadecenoyl-CoA = O-(9Z)-octadecenoyl-(R)-carnitine + CoA [RHEA:44856]
  (5Z)-tetradecenoyl-CoA + (R)-carnitine = O-(5Z)-tetradecenoyl-(R)-carnitine + CoA [RHEA:44852]
Member: enoyl-CoA hydratase (EC 4.2.1.17); long-chain-3-hydroxyacyl-CoA dehydrogenase (EC 1.1.1.211). Genes: HADHA (A0A8C9BL23)
  a (3S)-3-hydroxyacyl-CoA = a (2E)-enoyl-CoA + H2O [RHEA:16105]
  a 4-saturated-(3S)-3-hydroxyacyl-CoA = a (3E)-enoyl-CoA + H2O [RHEA:20724]
  (3S)-hydroxyhexadecanoyl-CoA + NAD(+) = 3-oxohexadecanoyl-CoA + NADH + H(+) [RHEA:31159]
  (3S)-hydroxydecanoyl-CoA + NAD(+) = 3-oxodecanoyl-CoA + NADH + H(+) [RHEA:31187]
  (3S)-hydroxyoctanoyl-CoA + NAD(+) = 3-oxooctanoyl-CoA + NADH + H(+) [RHEA:31195]
  (3S)-hydroxyhexadecanoyl-CoA = (2E)-hexadecenoyl-CoA + H2O [RHEA:31163]
  (3S)-hydroxyoctanoyl-CoA = (2E)-octenoyl-CoA + H2O [RHEA:31199]
  (3S)-hydroxytetradecanoyl-CoA + NAD(+) = 3-oxotetradecanoyl-CoA + NADH + H(+) [RHEA:31167]
  (3S)-3-hydroxydodecanoyl-CoA = (2E)-dodecenoyl-CoA + H2O [RHEA:31075]
  (3S)-3-hydroxydodecanoyl-CoA + NAD(+) = 3-oxododecanoyl-CoA + NADH + H(+) [RHEA:31179]
  1'-[1,2-di-(9Z,12Z-octadecadienoyl)-sn-glycero-3-phospho]-3'-[1-(9Z,12Z-octadecadienoyl)-sn-glycero-3-phospho]-glycerol + hexadecanoyl-CoA = 1'-[1,2-di-(9Z,12Z-octadecadienoyl)-sn-glycero-3-phospho]-3'-[1-(9Z,12Z-octadecadienoyl)-2-hexadecanoyl-sn-glycero-3-phospho]-glycerol + CoA [RHEA:43680]
  1'-[1,2-di-(9Z,12Z-octadecadienoyl)-sn-glycero-3-phospho]-3'-[1-(9Z,12Z-octadecadienoyl)-sn-glycero-3-phospho]-glycerol + (9Z,12Z)-octadecadienoyl-CoA = 1',3'-bis-[1,2-di-(9Z,12Z-octadecadienoyl)-sn-glycero-3-phospho]-glycerol + CoA [RHEA:43672]
  a long-chain (3S)-3-hydroxy fatty acyl-CoA + NAD(+) = a long-chain 3-oxo-fatty acyl-CoA + NADH + H(+) [RHEA:52656]
  1'-[1,2-di-(9Z,12Z-octadecadienoyl)-sn-glycero-3-phospho]-3'-[1-(9Z,12Z-octadecadienoyl)-sn-glycero-3-phospho]-glycerol + (9Z)-octadecenoyl-CoA = 1'-[1,2-di-(9Z,12Z-octadecadienoyl)-sn-glycero-3-phospho]-3'-[1-(9Z,12Z-octadecadienoyl)-2-(9Z-octadecenoyl)-sn-glycero-3-phospho]-glycerol + CoA [RHEA:43676]
Member: carnitine O-octanoyltransferase (EC 2.3.1.137). Genes: CROT (A0A8C9CCU9)
  octanoyl-CoA + (R)-carnitine = O-octanoyl-(R)-carnitine + CoA [RHEA:17177]
  4,8-dimethylnonanoyl-CoA + (R)-carnitine = O-4,8-dimethylnonanoyl-(R)-carnitine + CoA [RHEA:44860]
Member: palmitoyl-protein hydrolase (EC 3.1.2.22). Genes: CPT1C (A0A8C9EC84)
  S-hexadecanoyl-L-cysteinyl-[protein] + H2O = L-cysteinyl-[protein] + hexadecanoate + H(+) [RHEA:19233]
Member: 3-hydroxyacyl-CoA dehydrogenase (EC 1.1.1.35); enoyl-CoA hydratase (EC 4.2.1.17); Delta(3)-Delta(2)-enoyl-CoA isomerase (EC 5.3.3.8). Genes: EHHADH (A0A8C9B7K4)
  a (3S)-3-hydroxyacyl-CoA + NAD(+) = a 3-oxoacyl-CoA + NADH + H(+) [RHEA:22432]
  a 4-saturated-(3S)-3-hydroxyacyl-CoA = a (3E)-enoyl-CoA + H2O [RHEA:20724]
  a (3E)-enoyl-CoA = a 4-saturated (2E)-enoyl-CoA [RHEA:45228]
  a (3Z)-enoyl-CoA = a 4-saturated (2E)-enoyl-CoA [RHEA:45900]
  (3S)-hydroxyhexadecanoyl-CoA + NAD(+) = 3-oxohexadecanoyl-CoA + NADH + H(+) [RHEA:31159]
  (3S)-hydroxyhexanoyl-CoA = (2E)-hexenoyl-CoA + H2O [RHEA:30547]
  (3S)-hydroxydecanoyl-CoA = (2E)-decenoyl-CoA + H2O [RHEA:31191]
  (3S)-hydroxydecanoyl-CoA + NAD(+) = 3-oxodecanoyl-CoA + NADH + H(+) [RHEA:31187]
  (3E)-decenoyl-CoA = (2E)-decenoyl-CoA [RHEA:45752]
  (3E)-hexenoyl-CoA = (2E)-hexenoyl-CoA [RHEA:45736]
  (3S)-hydroxyhexadecanoyl-CoA = (2E)-hexadecenoyl-CoA + H2O [RHEA:31163]
  (3Z)-hexenoyl-CoA = (2E)-hexenoyl-CoA [RHEA:45748]
  (3E,5Z)-octadienoyl-CoA = (2E,5Z)-octadienoyl-CoA [RHEA:49932]
  (3E,5Z)-tetradecadienoyl-CoA = (2E,5Z)-tetradecadienoyl-CoA [RHEA:47464]
  (3S)-hydroxyhexadecanedioyl-CoA + NAD(+) = 3-oxohexadecanedioyl-CoA + NADH + H(+) [RHEA:40267]
  (2S,3S)-3-hydroxy-2-methylbutanoyl-CoA = (2E)-2-methylbut-2-enoyl-CoA + H2O [RHEA:31119]
  (2E)-hexadecenedioyl-CoA + H2O = (3S)-hydroxyhexadecanedioyl-CoA [RHEA:40259]
Member: enoyl-CoA hydratase 2 (EC 4.2.1.119); (3R)-hydroxyacyl-CoA dehydrogenase (EC 1.1.1.n12); 3alpha,7alpha,12alpha-trihydroxy-5beta-cholest-24-enoyl-CoA hydratase (EC 4.2.1.107). Genes: HSD17B4 (A0A8C9BCV5)
  a (3R)-3-hydroxyacyl-CoA = a (2E)-enoyl-CoA + H2O [RHEA:26526]
  a (3R)-3-hydroxyacyl-CoA + NAD(+) = a 3-oxoacyl-CoA + NADH + H(+) [RHEA:32711]
  (24R,25R)-3alpha,7alpha,12alpha,24-tetrahydroxy-5beta-cholestan-26-oyl-CoA = (24E)-3alpha,7alpha,12alpha-trihydroxy-5beta-cholest-24-en-26-oyl-CoA + H2O [RHEA:18933]
  (3R)-hydroxyhexadecanoyl-CoA + NAD(+) = 3-oxohexadecanoyl-CoA + NADH + H(+) [RHEA:40243]
  (3R)-hydroxyhexadecanedioyl-CoA + NAD(+) = 3-oxohexadecanedioyl-CoA + NADH + H(+) [RHEA:40263]
  (3R)-3-hydroxydecanoyl-CoA = (2E)-decenoyl-CoA + H2O [RHEA:45992]
  (3R)-hydroxyoctanoyl-CoA + NAD(+) = 3-oxooctanoyl-CoA + NADH + H(+) [RHEA:40191]
  (2E)-hexadecenedioyl-CoA + H2O = (3R)-hydroxyhexadecanedioyl-CoA [RHEA:40255]
  (3R)-3-hydroxydecanoyl-CoA + NAD(+) = 3-oxodecanoyl-CoA + NADH + H(+) [RHEA:45832]
  (3R)-hydroxyhexadecanoyl-CoA = (2E)-hexadecenoyl-CoA + H2O [RHEA:39159]
  (24R,25R)-3alpha,7alpha,12alpha,24-tetrahydroxy-5beta-cholestan-26-oyl-CoA + NAD(+) = 3alpha,7alpha,12alpha-trihydroxy-24-oxo-5beta-cholestan-26-oyl-CoA + NADH + H(+) [RHEA:47088]
  (2E)-octenoyl-CoA + H2O = (3R)-hydroxyoctanoyl-CoA [RHEA:40187]
Member: enoyl-CoA hydratase 2 (EC 4.2.1.119); (3R)-hydroxyacyl-CoA dehydrogenase (EC 1.1.1.n12); 3alpha,7alpha,12alpha-trihydroxy-5beta-cholest-24-enoyl-CoA hydratase (EC 4.2.1.107). Genes: HSD17B4 (A0A8C9B5R8)
  a (3R)-3-hydroxyacyl-CoA = a (2E)-enoyl-CoA + H2O [RHEA:26526]
  a (3R)-3-hydroxyacyl-CoA + NAD(+) = a 3-oxoacyl-CoA + NADH + H(+) [RHEA:32711]
  (2E)-hexadecenedioyl-CoA + H2O = (3R)-hydroxyhexadecanedioyl-CoA [RHEA:40255]
  (3R)-hydroxyhexadecanoyl-CoA + NAD(+) = 3-oxohexadecanoyl-CoA + NADH + H(+) [RHEA:40243]
  (3R)-hydroxyhexadecanoyl-CoA = (2E)-hexadecenoyl-CoA + H2O [RHEA:39159]
  (3R)-hydroxyoctanoyl-CoA + NAD(+) = 3-oxooctanoyl-CoA + NADH + H(+) [RHEA:40191]
  (3R)-3-hydroxydecanoyl-CoA = (2E)-decenoyl-CoA + H2O [RHEA:45992]
  (2E)-octenoyl-CoA + H2O = (3R)-hydroxyoctanoyl-CoA [RHEA:40187]
  (3R)-hydroxyhexadecanedioyl-CoA + NAD(+) = 3-oxohexadecanedioyl-CoA + NADH + H(+) [RHEA:40263]
  (3R)-3-hydroxydecanoyl-CoA + NAD(+) = 3-oxodecanoyl-CoA + NADH + H(+) [RHEA:45832]
  (24R,25R)-3alpha,7alpha,12alpha,24-tetrahydroxy-5beta-cholestan-26-oyl-CoA + NAD(+) = 3alpha,7alpha,12alpha-trihydroxy-24-oxo-5beta-cholestan-26-oyl-CoA + NADH + H(+) [RHEA:47088]
  (24R,25R)-3alpha,7alpha,12alpha,24-tetrahydroxy-5beta-cholestan-26-oyl-CoA = (24E)-3alpha,7alpha,12alpha-trihydroxy-5beta-cholest-24-en-26-oyl-CoA + H2O [RHEA:18933]
Member: enoyl-CoA hydratase 2 (EC 4.2.1.119); (3R)-hydroxyacyl-CoA dehydrogenase (EC 1.1.1.n12); 3alpha,7alpha,12alpha-trihydroxy-5beta-cholest-24-enoyl-CoA hydratase (EC 4.2.1.107). Genes: HSD17B4 (A0A8C9DYQ9)
  a (3R)-3-hydroxyacyl-CoA = a (2E)-enoyl-CoA + H2O [RHEA:26526]
  a (3R)-3-hydroxyacyl-CoA + NAD(+) = a 3-oxoacyl-CoA + NADH + H(+) [RHEA:32711]
  (2E)-hexadecenedioyl-CoA + H2O = (3R)-hydroxyhexadecanedioyl-CoA [RHEA:40255]
  (3R)-3-hydroxydecanoyl-CoA = (2E)-decenoyl-CoA + H2O [RHEA:45992]
  (3R)-hydroxyoctanoyl-CoA + NAD(+) = 3-oxooctanoyl-CoA + NADH + H(+) [RHEA:40191]
  (24R,25R)-3alpha,7alpha,12alpha,24-tetrahydroxy-5beta-cholestan-26-oyl-CoA + NAD(+) = 3alpha,7alpha,12alpha-trihydroxy-24-oxo-5beta-cholestan-26-oyl-CoA + NADH + H(+) [RHEA:47088]
  (24R,25R)-3alpha,7alpha,12alpha,24-tetrahydroxy-5beta-cholestan-26-oyl-CoA = (24E)-3alpha,7alpha,12alpha-trihydroxy-5beta-cholest-24-en-26-oyl-CoA + H2O [RHEA:18933]
  (3R)-hydroxyhexadecanedioyl-CoA + NAD(+) = 3-oxohexadecanedioyl-CoA + NADH + H(+) [RHEA:40263]
  (3R)-hydroxyhexadecanoyl-CoA = (2E)-hexadecenoyl-CoA + H2O [RHEA:39159]
  (2E)-octenoyl-CoA + H2O = (3R)-hydroxyoctanoyl-CoA [RHEA:40187]
  (3R)-3-hydroxydecanoyl-CoA + NAD(+) = 3-oxodecanoyl-CoA + NADH + H(+) [RHEA:45832]
  (3R)-hydroxyhexadecanoyl-CoA + NAD(+) = 3-oxohexadecanoyl-CoA + NADH + H(+) [RHEA:40243]
Member. Genes: HADHA (A0A8C9BK91)
  (3S)-hydroxyhexadecanoyl-CoA + NAD(+) = 3-oxohexadecanoyl-CoA + NADH + H(+) [RHEA:31159]
  (3S)-hydroxydecanoyl-CoA + NAD(+) = 3-oxodecanoyl-CoA + NADH + H(+) [RHEA:31187]
  (3S)-hydroxyhexadecanoyl-CoA = (2E)-hexadecenoyl-CoA + H2O [RHEA:31163]
Other members. Genes: HSD17B4 (A0A8C9BEX4), CPT1C (A0A8C9ECB4)
